Organism: Zostera marina
Source: MapMan bin assignment (PLAZA 5.0)

Class-I glucosidase I (1):
Zosma04g02750

Alpha-1,4-fucosyltransferase (1):
Zosma02g04900

Class-II glucosidase II heterodimer (2):
Zosma02g23250, Zosma02g24290

Class-I alpha-mannosidase I (1):
Zosma01g00650

Class-II alpha-mannosidase II (1):
Zosma01g11780

Transferase (2):
Zosma03g35300, Zosma03g35290

Subgroup 7 (1):
Zosma06g22750

Beta-1,2-xylosyltransferase (1):
Zosma03g29090

Alpha-1,3-fucosyltransferase (1):
Zosma03g20100

Beta-1,3-galactosyltransferase (1):
Zosma03g33110

MapMan bin: Protein modification > glycosylation > N-linked glycosylation > complex N-glycan maturation
Identifier: 18.1.1.6
Parent bin: Protein modification > glycosylation > N-linked glycosylation
Child terms with annotated genes: Protein modification > glycosylation > N-linked glycosylation > complex N-glycan maturation > class-I glucosidase I (1); Protein modification > glycosylation > N-linked glycosylation > complex N-glycan maturation > alpha-1,4-fucosyltransferase (1); Protein modification > glycosylation > N-linked glycosylation > complex N-glycan maturation > class-II glucosidase II heterodimer (2); Protein modification > glycosylation > N-linked glycosylation > complex N-glycan maturation > class-I alpha-mannosidase I (1); Protein modification > glycosylation > N-linked glycosylation > complex N-glycan maturation > class-II alpha-mannosidase II (1); Protein modification > glycosylation > N-linked glycosylation > complex N-glycan maturation > N-acetylglucosamine transferase (GnT-I) (2); Protein modification > glycosylation > N-linked glycosylation > complex N-glycan maturation > N-acetylglucosaminyltransferase (GnT-II) (1); Protein modification > glycosylation > N-linked glycosylation > complex N-glycan maturation > beta-1,2-xylosyltransferase (1); Protein modification > glycosylation > N-linked glycosylation > complex N-glycan maturation > alpha-1,3-fucosyltransferase (1); Protein modification > glycosylation > N-linked glycosylation > complex N-glycan maturation > beta-1,3-galactosyltransferase (1)
